Pathway: DNA replication - Mycoplasmopsis caviae
KEGG pathway mcav03030
Organism: Mycoplasmopsis caviae (Prokaryotes > Bacteria > Mycoplasmatota > Mycoplasmopsis)
Genes are placed on KEGG's reference pathway by orthology. The organism may not use every step.
Only part of this genome's gene assignments is listed here.
Class: Genetic Information Processing > Replication and repair

Genes:
- ligA (NPA07_02280): DNA ligase (NAD+) [K01972; EC 6.5.1.2]
- dnaB (NPA07_01630): replicative DNA helicase [K02314; EC 5.6.2.3]
- dnaE (NPA07_01420): DNA polymerase III subunit alpha [K02337; EC 2.7.7.7]
- dnaN (NPA07_00010): DNA polymerase III subunit beta [K02338; EC 2.7.7.7]
- dnaX (NPA07_00740): DNA polymerase III subunit gamma/tau [K02343; EC 2.7.7.7]
